# Viral life cycle - HIV-1 - Halanaeroarchaeum sulfurireducens HSR2
KEGG pathway hsu03250
Organism: Halanaeroarchaeum sulfurireducens HSR2 (Prokaryotes > Archaea > Methanobacteriota > Halanaeroarchaeum)
Genes are placed on KEGG's reference pathway by orthology. The organism may not use every step.
Class: Genetic Information Processing > Information processing in viruses

## Genes
  HLASF_1940: peptidylprolyl isomerase [K03767; EC 5.2.1.8]
  rpoE2 (HLASF_1984): DNA-directed RNA polymerase subunit E'' [K15171]
  nusG (HLASF_0670): transcription antitermination protein NusG [K15172]
